Pathway: Folate transport and metabolism - Streptomyces rutgersensis
KEGG pathway srug04981
Organism: Streptomyces rutgersensis (Prokaryotes > Bacteria > Actinomycetota > Streptomyces)
The steps and any description are KEGG's general ones. This genome's genes are matched to them by orthology.
Class: Organismal Systems > Digestive system

Genes
F0345_17555: 5-formyltetrahydrofolate cyclo-ligase [K01934; EC 6.3.3.2]
F0345_21285: aminotransferase class I/II-fold pyridoxal phosphate-dependent enzyme [K00600; EC 2.1.2.1]
metH (F0345_04370): methionine synthase [K00548; EC 2.1.1.13]
